Pathway: One carbon pool by folate - Candidatus Electrothrix laxa
KEGG pathway elax00670
Organism: Candidatus Electrothrix laxa (Prokaryotes > Bacteria > Thermodesulfobacteriota > Electrothrix)
Genes are placed on KEGG's reference pathway by orthology. The organism may not use every step.
Only part of this genome's gene assignments is listed here.
Class: Metabolism > Metabolism of cofactors and vitamins

## Reactions
  10-Formyltetrahydrofolate <=> Tetrahydrofolate. Tetrahydrofolate + Formate + ATP <=> ADP + Orthophosphate + 10-Formyltetrahydrofolate (R00943, EC 6.3.4.3). Catalysed by formate--tetrahydrofolate ligase: KKHLCK_10540.
  L-Methionine => S-Adenosyl-L-methionine. Orthophosphate + Diphosphate + S-Adenosyl-L-methionine <=> ATP + L-Methionine + H2O (R00177, EC 2.5.1.6). Catalysed by S-adenosylmethionine synthetase: metK (KKHLCK_01530).
  5,10-Methylenetetrahydrofolate <=> Tetrahydrofolate. 5,10-Methylenetetrahydrofolate + dUMP + NADPH + H+ <=> Tetrahydrofolate + dTMP + NADP+ (R06613, EC 2.1.1.148). Catalysed by thymidylate synthase (FAD): thyX (KKHLCK_10545).
